Polypeptide chain elongation in Corynebacterium haematomassiliense

Class: Protein biosynthesis. Proteins placed by automatic annotation (unreviewed entries).

Other members. Genes: efp (H0193_03105, A0A7W2I398)
